Organism: Acinetobacter pseudolwoffii. Proteins placed by automatic annotation (unreviewed entries).

Sub-pathway: 1,4-dihydroxy-2-naphthoate from chorismate
Step 6 of 7: 1,4-dihydroxy-2-naphthoyl-CoA synthase (EC 4.1.3.36). Genes: menB (F906_01261, N9KQ54)
  2-succinylbenzoyl-CoA + H(+) = 1,4-dihydroxy-2-naphthoyl-CoA + H2O [RHEA:26562]

Pathway: 1,4-dihydroxy-2-naphthoate biosynthesis (quinol/quinone metabolism) in Acinetobacter pseudolwoffii.
